Lipid IV(A) biosynthesis in Leptospira congkakensis

Class: Glycolipid biosynthesis. Proteins placed by automatic annotation (unreviewed entries).

Sub-pathway: lipid IV(A) from (3R)-3-hydroxytetradecanoyl-[acyl-carrier-protein] and UDP-N-acetyl-alpha-D-glucosamine
Step 2 of 6: UDP-3-O-acyl-N-acetylglucosamine deacetylase (EC 3.5.1.108). Genes: lpxC (EHQ69_10515, A0A4Z1AKW6)
  a UDP-3-O-[(3R)-3-hydroxyacyl]-N-acetyl-alpha-D-glucosamine + H2O = a UDP-3-O-[(3R)-3-hydroxyacyl]-alpha-D-glucosamine + acetate [RHEA:67816]
Step 6 of 6: tetraacyldisaccharide 4'-kinase (EC 2.7.1.130). Genes: lpxK (EHQ69_17135, A0A4Z1AC24)
  a lipid A disaccharide + ATP = a lipid IVA + ADP + H(+) [RHEA:67840]
